Organism: Flavobacterium chungangense. Proteins placed by automatic annotation (unreviewed entries).

Sub-pathway: FAD from FMN
Step 1 of 1: FAD synthase (EC 2.7.7.2); riboflavin kinase (EC 2.7.1.26). Genes: FLACHUCJ7_00969 (A0A6V6YUT9)
  FMN + ATP + H(+) = FAD + diphosphate [RHEA:17237]
  riboflavin + ATP = FMN + ADP + H(+) [RHEA:14357]

Pathway: FAD biosynthesis (cofactor biosynthesis) in Flavobacterium chungangense.
